A KEGG organism pathway
Organism: Mollisia scopiformis (Eukaryotes > Fungi > Ascomycetes > Leotiomycetes)
Genes are placed on KEGG's reference pathway by orthology. The organism may not use every step.

Reactions
* Succinate + Quinone => Fumarate + Hydroquinone. Quinone + Succinate <=> Hydroquinone + Fumarate (R02164, EC 1.3.5.1). Catalysed by succinate dehydrogenase (ubiquinone) flavoprotein subunit: LY89DRAFT_640812, LY89DRAFT_710350; succinate dehydrogenase (ubiquinone) iron-sulfur subunit: LY89DRAFT_728973; succinate dehydrogenase (ubiquinone) cytochrome b560 subunit: LY89DRAFT_615869; succinate dehydrogenase (ubiquinone) membrane anchor subunit: LY89DRAFT_679428.
* Ubiquinone + NADH + H+ => Ubiquinol + NAD+. Ubiquinone + NADH + H+ + 4 H+ <=> Ubiquinol + NAD+ + 4 H+ (R11945, EC 7.1.1.2). Catalysed by NADH dehydrogenase (ubiquinone) Fe-S protein 1: LY89DRAFT_690654; NADH dehydrogenase (ubiquinone) Fe-S protein 2: LY89DRAFT_606697, LY89DRAFT_709428; NADH dehydrogenase (ubiquinone) Fe-S protein 3: LY89DRAFT_592862; NADH dehydrogenase (ubiquinone) Fe-S protein 7: LY89DRAFT_685582; NADH dehydrogenase (ubiquinone) Fe-S protein 8: LY89DRAFT_655400; NADH dehydrogenase (ubiquinone) flavoprotein 1: LY89DRAFT_681275; NADH dehydrogenase (ubiquinone) flavoprotein 2: LY89DRAFT_618533.
* Ubiquinone + Succinate <=> Ubiquinol + Fumarate (R13223, EC 1.3.5.1). Catalysed by succinate dehydrogenase (ubiquinone) flavoprotein subunit: LY89DRAFT_640812, LY89DRAFT_710350; succinate dehydrogenase (ubiquinone) iron-sulfur subunit: LY89DRAFT_728973.

Other genes on the map
* LY89DRAFT_692123: NADH-ubiquinone oxidoreductase 21kDa subunit [K03937]
* LY89DRAFT_705081: uncharacterized protein [K03938]
* LY89DRAFT_683115: uncharacterized protein [K03939]
* LY89DRAFT_680145: NADH dehydrogenase, alpha subcomplex, subunit 2 [K03946]
* LY89DRAFT_734063: uncharacterized protein [K03949]
* LY89DRAFT_230405: NADH-ubiquinone oxidoreductase 14.8 kDa subunit [K03950]
* LY89DRAFT_691207: NADH dehydrogenase, alpha subcomplex, subunit 8 [K03952]
* LY89DRAFT_619868: NAD(P)-binding protein [K03953]
* LY89DRAFT_626146: acyl carrier protein-like protein [K03955]
* LY89DRAFT_649331: uncharacterized protein [K11353]
* LY89DRAFT_737741: uncharacterized protein [K03959]
* LY89DRAFT_732584: NADH-ubiquinone oxidoreductase-like protein B18 subunit [K03963]
* LY89DRAFT_636492: uncharacterized protein [K03964]
* LY89DRAFT_689254: uncharacterized protein [K03965]
* LY89DRAFT_389974: FAD/NAD(P)-binding domain-containing protein [K03885; EC 1.6.5.9]
* LY89DRAFT_586798: putative NADH dehydrogenase [K03885; EC 1.6.5.9]
* LY89DRAFT_622743: FAD/NAD(P)-binding domain-containing protein [K03885; EC 1.6.5.9]
* LY89DRAFT_706314: FAD/NAD(P)-binding domain-containing protein [K03885; EC 1.6.5.9]
* LY89DRAFT_685181: cytochrome c reductase iron-sulfur subunit [K00411; EC 7.1.1.8]
* LY89DRAFT_680780: putative cytochrome c1, heme protein, mitochondrial [K00413]
* LY89DRAFT_658808: putative cytochrome b-c1 complex subunit 2 [K00415]
* LY89DRAFT_681220: Non-heme 11 kDa protein of cytochrome bc1 complex [K00416]
* LY89DRAFT_688487: 14 kDa subunit of cytochrome bd ubiquinol oxidase [K00417]
* LY89DRAFT_671308: ubiquinol-cytochrome c reductase complex ubiquinone-binding protein [K00418]
* LY89DRAFT_737305: ubiquinol-cytochrome c reductase complex ubiquinone-binding protein [K00418]
* LY89DRAFT_582119: ubiquinol-cytochrome C reductase [K00419]
* LY89DRAFT_710964: protoheme IX farnesyltransferase mitochondrial precursor [K02257; EC 2.5.1.141]
* LY89DRAFT_658069: putative cytochrome c oxidase polypeptide 5, mitochondrial [K02263]
* LY89DRAFT_696793: COX5A-domain-containing protein [K02264]
* LY89DRAFT_390752: subunit IV of cytochrome c oxidase [K02265]
* LY89DRAFT_660655: cytochrome c oxidase subunit VIa [K02266]
* LY89DRAFT_684187: putative cytochrome c oxidase subunit 6B [K02267]
* LY89DRAFT_732839: cytochrome-c oxidase, subunit VIIa [K02269]
* LY89DRAFT_220831: cytochrome-c oxidase chain VIIc [K02272]
* LY89DRAFT_684171: cytochrome-c oxidase assembly protein [K02258]
* LY89DRAFT_210747: cytochrome c oxidase assembly protein COX15 [K02259; EC 1.17.99.9]
* LY89DRAFT_658821: uncharacterized protein [K02260]
* LY89DRAFT_689803: mitochondrial cytochrome C [K08738]
* LY89DRAFT_732810: putative cytochrome c [K08738]
* LY89DRAFT_690968: ATP synthase subunit alpha [K02132]
* LY89DRAFT_690560: putative ATP synthase subunit beta, mitochondrial [K02133; EC 7.1.2.2]
* LY89DRAFT_680423: putative ATP synthase subunit gamma, mitochondrial [K02136]
* LY89DRAFT_609665: ATP synthase delta chain mitochondrial precursor [K02134]
* LY89DRAFT_658811: uncharacterized protein [K02135]
* LY89DRAFT_684344: OSCP-domain-containing protein [K02137]
* LY89DRAFT_689069: ATP synthase subunit 4 mitochondrial precursor [K02127]
* LY89DRAFT_477765: putative ATP synthase subunit 9, mitochondrial [K02128]
* LY89DRAFT_680298: ATP synthase D chain, mitochondrial [K02138]
* LY89DRAFT_689130: putative ATP synthase subunit E, mitochondrial [K01549]
* LY89DRAFT_632101: mitochondrial F1F0 ATP synthase-like protein subunit F [K02139]
* LY89DRAFT_599306: uncharacterized protein [K02140]
* LY89DRAFT_691329: uncharacterized protein [K02141]
* LY89DRAFT_687073: mitochondrial F1F0 ATP synthase-like protein subunit Atp18 [K02142]
* LY89DRAFT_647256: uncharacterized protein [K02143]
* LY89DRAFT_702807: vacuolar ATP synthase catalytic subunit A [K02145; EC 7.1.2.2]
* LY89DRAFT_651501: vacuolar ATP synthase subunit B [K02147]
* LY89DRAFT_694945: vacuolar ATP synthase-like protein subunit C 1 [K02148]
* LY89DRAFT_632368: ATPase [K02149]
* LY89DRAFT_777267: vacuolar ATP synthase subunit E [K02150]
* LY89DRAFT_710614: V-type proton ATPase subunit F [K02151]
* LY89DRAFT_683982: V-type proton ATPase-like protein subunit G [K02152]
* LY89DRAFT_639907: ARM repeat-containing protein [K02144]
* LY89DRAFT_686183: V0/A0 complex, 116-kDa subunit of ATPase [K02154]
* LY89DRAFT_625174: vacuolar atp synthase 16 kda proteolipid subunit [K02155]
* LY89DRAFT_684069: vacuolar H+ ATP synthase-like protein 16 kDa proteolipid subunit [K02155]
* LY89DRAFT_690293: vacuolar ATP synthase-like protein 16 kDa proteolipid subunit [K02155]
* LY89DRAFT_707650: putative V-ATPase proteolipid subunit Ppa1 [K03661]
* LY89DRAFT_708188: vacuolar ATP synthase subunit D [K02146]
* LY89DRAFT_684880: uncharacterized protein [K02153]
* LY89DRAFT_702701: putative plasma membrane ATPase [K01535; EC 7.1.2.1]
* LY89DRAFT_724692: plasma membrane ATPase [K01535; EC 7.1.2.1]
* LY89DRAFT_679261: putative inorganic pyrophosphatase [K01507; EC 3.6.1.1]

Name of this pathway: Oxidative phosphorylation - Mollisia scopiformis
KEGG pathway psco00190
Class: Metabolism > Energy metabolism

Modules complete in this genome
* NADH dehydrogenase (ubiquinone) Fe-S protein/flavoprotein complex, mitochondria (M00143)
* Succinate dehydrogenase (ubiquinone) (M00148)
